# Nucleotide metabolism > purines > catabolism > urate oxidase (UOX)

Organism: Triticum aestivum
Source: MapMan bin assignment (PLAZA 5.0)

Genes assigned to this bin (3):
- LOC100037659 (uricase)
- LOC123062701 (uricase)
- LOC123079860 (uricase)

Identifier: 6.1.5.5
Parent bin: Nucleotide metabolism > purines > catabolism
